L-histidine degradation into L-glutamate in Seriola lalandi dorsalis

Class: Amino-acid degradation. Proteins placed by automatic annotation (unreviewed entries).

Sub-pathway: N-formimidoyl-L-glutamate from L-histidine
Step 1 of 3: histidine ammonia-lyase (EC 4.3.1.3). Genes: ENSSLDG00000010547.1 (A0A3B4XB59)
  L-histidine = trans-urocanate + NH4(+) [RHEA:21232]
Step 2 of 3: urocanate hydratase (EC 4.2.1.49). Genes: ENSSLDG00000024860.1 (A0A3B4YW17)
  4-imidazolone-5-propanoate = trans-urocanate + H2O [RHEA:13101]
Step 3 of 3: imidazolonepropionase (EC 3.5.2.7). Genes: ENSSLDG00000005072.1 (A0A3B4WU08)
  4-imidazolone-5-propanoate + H2O = N-formimidoyl-L-glutamate [RHEA:23660]

Not placed at a step:
Other members. Genes: ENSSLDG00000015636.1 (A0A3B4XTF1)
